MapMan bin: Vesicle trafficking > post-Golgi trafficking > target membrane fusion > membrane fusion complexes > Qc-type SNARE components > SYP5-group component
Species: Allium sativum
Database: MapMan bin assignment (PLAZA 5.0)
Identifier: 22.3.5.1.4.1
Parent bin: Vesicle trafficking > post-Golgi trafficking > target membrane fusion > membrane fusion complexes > Qc-type SNARE components

Genes assigned to this bin (4):
- Asa0G05319
- Asa3G00186
- Asa7G01040
- Asa8G01780
